Aromatic Compound degradation in Desulfoluna spongiiphila AA1
Subsystem of EMBL GEMs Desulfoluna spongiiphila AA1, a genome-scale metabolic model of Desulfoluna spongiiphila AA1. It holds 7 reactions and 3 genes.
The model file names no subsystems; reactions are grouped by the subsystem or pathway that their identifiers have in BiGG, VMH, KEGG or MetaCyc, so a group may be only a fragment of its pathway.

1. Benzaldehyde dehydrogenase, EC 1.2.1.29
   H2O + NAD+ + Benzaldehyde → 2 H+ + NADH + Benzoate  (cytosol)
   Genes: WP_092213902.1

2. Succinyl:benzoate CoA transferase
   4 H+ + Succinyl-CoA + Benzoate ⇌ Succinate + Benzoyl-CoA  (cytosol)
   Genes: WP_092215136.1

3. Succinyl:4-hydroxybenzoate CoA transferase
   4-Hydroxybenzoate + Succinyl-CoA ⇌ Succinate + 4 hydroxybenoyl CoA  (cytosol)
   Genes: WP_092215136.1

4. P-cresol transport vis diffusion (extra-organism to periplasm)
   P-Cresol [periplasm] ⇌ P-Cresol [extracellular space]
   Genes: WP_092216002.1

5. P-cresol methylhydroxylase (membrane bound, enzyme)
   H2O + P-Cresol + 2 Periplasmic cytochromes c type oxidized → 2 H+ + 4-Hydroxy-benzyl alcohol + 2 Periplasmic cytochromes c type - reduced  (periplasm)

6. VNDH 2, EC 1.2.1.64
   H2O + NAD+ + 4-Hydroxybenzaldehyde → 4-Hydroxybenzoate + 2 H+ + NADH  (cytosol)
   Genes: WP_092213902.1

7. 4-hydroxybenzoate--coenzyme A ligase, EC 6.2.1.27
   4-Hydroxybenzoate + ATP + CoA → AMP + Diphosphate + 4 hydroxybenoyl CoA  (cytosol)

Genes: WP_092213902.1, WP_092216002.1, WP_092215136.1